One subsystem of AGORA2 Lactobacillus dextrinicus DSM 20335, a genome-scale metabolic model of Lactobacillus dextrinicus DSM 20335, version 2.01: 47 reactions and 25 genes.
Reactions are grouped by the subsystem they have in other AGORA2 strains.

1. 2,3-Cyclic UMP 3-nucleotidohydrolase, EC 3.1.4.16
   2,3-cyclic UMP(1-) + Water → 3-UMP(2-) + proton  (cytoplasm)
   Genes: FC84_RS02440

2. 2,3-Cyclic CMP 3-nucleotidohydrolase, EC 3.1.4.16
   2,3-Cyclic CMP + Water → 3-cmp + proton  (cytoplasm)
   Genes: FC84_RS02440

3. 2,3-Cyclic AMP 3-nucleotidohydrolase, EC 3.1.4.16
   2,3-Cyclic AMP + Water → 3-AMP(2-) + proton  (cytoplasm)
   Genes: FC84_RS02440

4. 2,3-Cyclic GMP 3-nucleotidohydrolase, EC 3.1.4.16
   2,3-Cyclic GMP + Water → 3-GMP + proton  (cytoplasm)
   Genes: FC84_RS02440

5. Adenylate Kinase, EC 2.7.4.3
   AMP + ATP ⇌ 2 ADP  (cytoplasm)
   Genes: FC84_RS05795

6. adenylate kinase (Inorganic triphosphate), EC 2.7.4.3
   AMP + triphosphate(5-) ⇌ ADP + Diphosphate  (cytoplasm)
   Genes: FC84_RS05795

7. Adenylate Cyclase, EC 4.6.1.1
   ATP → 3,5-cyclic AMP(1-) + Diphosphate  (cytoplasm)
   Genes: FC84_RS06155 or FC84_RS06155

8. ADPribose Diphosphatase, EC 3.6.1.13
   ADPribose + Water → AMP + 2 proton + alpha-D-Ribose 5-phosphate  (cytoplasm)
   Genes: FC84_RS07955

9. 3, 5-Bisphosphate Nucleotidase, EC 3.1.3.7, 3.1.3.97
   Water + adenosine 3,5-bismonophosphate(4-) → AMP + hydrogenphosphate  (cytoplasm)

10. ATPcytidine 5-Phosphotransferase, EC 2.7.1.213, 2.7.1.48
   ATP + Cytidine → ADP + CMP + proton  (cytoplasm)
   Genes: FC84_RS01535

11. cytidine kinase (GTP), EC 2.7.1.213, 2.7.1.48
   Cytidine + GTP → CMP + GDP + proton  (cytoplasm)
   Genes: FC84_RS01535

12. ITPcytidine 5-phosphotransferase, EC 2.7.4.14
   Cytidine + ITP(3-) → CMP + proton + IDP(3-)  (cytoplasm)
   Genes: FC84_RS02530

13. Cytidylate Kinase (CMP), EC 2.7.4.14, 2.7.4.25
   ATP + CMP ⇌ ADP + CDP  (cytoplasm)
   Genes: FC84_RS02530

14. Nucleoside-Diphosphate Kinase (ATP:CDP), EC 2.7.4.6
   ATP + CDP ⇌ ADP + CTP  (cytoplasm)

15. ribonucleoside-triphosphate reductase (CTP), EC 1.17.4.2
   CTP + Reduced thioredoxin → dCTP + Water + Oxidized thioredoxin  (cytoplasm)
   Genes: FC84_RS06920

16. Ribonucleoside-Diphosphate Reductase (CDP), EC 1.17.4.1
   CDP + Reduced thioredoxin → dCDP + Water + Oxidized thioredoxin  (cytoplasm)
   Genes: FC84_RS06680 and FC84_RS06675 and FC84_RS06685

17. Cytidylate Kinase (dCMP), EC 2.7.4.13, 2.7.4.14, 2.7.4.25
   ATP + dCMP ⇌ ADP + dCDP  (cytoplasm)
   Genes: FC84_RS02530

18. Deoxyadenosine Deaminase, EC 3.5.4.4
   2-deoxyadenosine + Water + proton → Deoxyinosine + Ammonium  (cytoplasm)
   Genes: FC84_RS06315

19. Deoxyadenosine Kinase, EC 2.7.1.145, 2.7.1.74, 2.7.1.76
   ATP + 2-deoxyadenosine → ADP + dAMP(2-) + proton  (cytoplasm)
   Genes: FC84_RS01170 and FC84_RS01170

20. ATP:AMP Phosphotransferase Ec:2.7.4.11
   ATP + dAMP(2-) ⇌ ADP + dADP  (cytoplasm)
   Genes: FC84_RS05795

21. guanylate kinase (GMPdATP), EC 2.7.4.8
   dATP + GMP ⇌ dADP + GDP  (cytoplasm)
   Genes: FC84_RS01705 or FC84_RS06645

22. Deoxyuridine Kinase (ATP:Deoxyuridine), EC 2.7.1.145, 2.7.1.21
   ATP + Deoxyuridine → ADP + dUMP + proton  (cytoplasm)
   Genes: FC84_RS00630

23. Thymidylate Synthase, EC 2.1.1.45
   dUMP + 5,10-Methylenetetrahydrofolate → 7,8-Dihydrofolate + dTMP  (cytoplasm)
   Genes: FC84_RS02565

24. DTMP Kinase, EC 2.7.4.12, 2.7.4.13, 2.7.4.9
   ATP + dTMP → ADP + dTDP  (cytoplasm)
   Genes: FC84_RS02270

25. Nucleoside-Diphosphate Kinase (ATP:dTDP), EC 2.7.4.6
   ATP + dTDP ⇌ ADP + dTTP  (cytoplasm)

26. Deoxyuridine Phosphorylase, EC 2.4.2.1, 2.4.2.2, 2.4.2.3, 2.4.2.4
   Deoxyuridine + hydrogenphosphate ⇌ 2-Deoxy-D-ribose 1-phosphate + uracil  (cytoplasm)
   Genes: FC84_RS06705 or FC84_RS06320

27. Nucleoside-Diphosphate Kinase (ATP:GDP), EC 2.7.4.6
   ATP + GDP ⇌ ADP + GTP  (cytoplasm)

28. Nucleoside-Diphosphate Kinase (ATP:UDP), EC 2.7.4.6
   ATP + UDP ⇌ ADP + UTP  (cytoplasm)

29. CTP Synthase (NH3), EC 6.3.4.2
   ATP + Ammonium + UTP → ADP + CTP + 2 proton + hydrogenphosphate  (cytoplasm)
   Genes: FC84_RS00130

30. UTPcytidine 5-phosphotransferase, EC 2.7.1.48
   Cytidine + UTP → CMP + proton + UDP  (cytoplasm)
   Genes: FC84_RS01535

31. ribonucleoside-triphosphate reductase (UTP), EC 1.17.4.2
   Reduced thioredoxin + UTP → dUTP + Water + Oxidized thioredoxin  (cytoplasm)
   Genes: FC84_RS06920

32. Purine-Nucleoside Phosphorylase (Adenosine), EC 2.4.2.1
   Adenosine + hydrogenphosphate ⇌ Adenine + alpha-D-Ribose 1-phosphate  (cytoplasm)
   Genes: FC84_RS06705

33. Purine-Nucleoside Phosphorylase (Xanthosine), EC 2.4.2.-, 2.4.2.1
   hydrogenphosphate + xanthosine ⇌ alpha-D-Ribose 1-phosphate + Xanthine  (cytoplasm)
   Genes: FC84_RS06705

34. Ribonucleoside-Diphosphate Reductase (ADP), EC 1.17.4.1
   ADP + Reduced thioredoxin → dADP + Water + Oxidized thioredoxin  (cytoplasm)
   Genes: FC84_RS06685 and FC84_RS06675 and FC84_RS06680

35. Ribonucleoside-Diphosphate Reductase (GDP), EC 1.17.4.1
   GDP + Reduced thioredoxin → dGDP + Water + Oxidized thioredoxin  (cytoplasm)
   Genes: FC84_RS06680 and FC84_RS06685 and FC84_RS06675

36. Deoxyguanylate Kinase (dGMP:ATP), EC 2.7.4.12, 2.7.4.13, 2.7.4.8
   ATP + dGMP ⇌ ADP + dGDP  (cytoplasm)
   Genes: FC84_RS01705 or FC84_RS06645

37. Ribonucleoside-Diphosphate Reductase (UDP), EC 1.17.4.1
   Reduced thioredoxin + UDP → dUDP + Water + Oxidized thioredoxin  (cytoplasm)
   Genes: FC84_RS06675 and FC84_RS06685 and FC84_RS06680

38. ribonucleoside-triphosphate reductase (ATP), EC 1.17.4.2
   ATP + Reduced thioredoxin → dATP + Water + Oxidized thioredoxin  (cytoplasm)
   Genes: FC84_RS06920

39. ribonucleoside-triphosphate reductase (GTP), EC 1.17.4.2
   GTP + Reduced thioredoxin → dGTP + Water + Oxidized thioredoxin  (cytoplasm)
   Genes: FC84_RS06920

40. Thymidine Kinase (ATP:Thymidine), EC 2.7.1.145, 2.7.1.21
   ATP + Thymidine → ADP + dTMP + proton  (cytoplasm)
   Genes: FC84_RS00630

41. UMP Kinase, EC 2.7.4.14, 2.7.4.22, 2.7.4.4
   ATP + UMP ⇌ ADP + UDP  (cytoplasm)

42. ATP:Deoxyguanosine 5-Phosphotransferase, EC 2.7.1.113
   ATP + Deoxyguanosine → ADP + dGMP + proton  (cytoplasm)
   Genes: FC84_RS01170 and FC84_RS01170

43. Adenylosuccinate Synthase, EC 6.3.4.4
   L-aspartate + GTP + IMP → N6-(1,2-Dicarboxyethyl)-AMP + GDP + 2 proton + hydrogenphosphate  (cytoplasm)
   Genes: FC84_RS04880

44. Guanylate Kinase (GMP:ATP), EC 2.7.4.8
   ATP + GMP ⇌ ADP + GDP  (cytoplasm)
   Genes: FC84_RS01705 or FC84_RS06645

45. GMP Reductase, EC 1.7.1.7
   GMP + 2 proton + Nicotinamide adenine dinucleotide phosphate - reduced → IMP + Nicotinamide adenine dinucleotide phosphate + Ammonium  (cytoplasm)
   Genes: FC84_RS01210

46. IMP Dehydrogenase, EC 1.1.1.205
   Water + IMP + Nicotinamide adenine dinucleotide → proton + Nicotinamide adenine dinucleotide - reduced + Xanthosine 5-phosphate  (cytoplasm)
   Genes: FC84_RS07435 or FC84_RS04585

47. GMP Synthase, EC 6.3.5.2
   ATP + L-glutamine + Water + Xanthosine 5-phosphate → AMP + L-glutamate + GMP + 2 proton + Diphosphate  (cytoplasm)
   Genes: FC84_RS06575

Genes: FC84_RS02440, FC84_RS05795, FC84_RS06155, FC84_RS07955, FC84_RS04880, FC84_RS00130, FC84_RS01535, FC84_RS02530, FC84_RS06315, FC84_RS01170, FC84_RS01705, FC84_RS06645, FC84_RS02270, FC84_RS00630, FC84_RS06705, FC84_RS06320, FC84_RS01210, FC84_RS06575, FC84_RS07435, FC84_RS04585, FC84_RS06685, FC84_RS06675, FC84_RS06680, FC84_RS06920, FC84_RS02565

Subsystem: Nucleotide interconversion